One subsystem of EMBL GEMs Pseudovibrio ascidiaceicola DSM 16392, a genome-scale metabolic model of Pseudovibrio ascidiaceicola DSM 16392: 3 reactions and 4 genes.
The model file names no subsystems; reactions are grouped by the subsystem or pathway that their identifiers have in BiGG, VMH, KEGG or MetaCyc, so a group may be only a fragment of its pathway.

reaction | equation | compartment | EC | gene rule | PMID
Acyl-CoA dehydrogenase (butanoyl-CoA) | Crotonoyl-CoA + H+ + NADH => Butanoyl-CoA + NAD+ | cytosol | 1.3.99.2 | WP_093518542.1 or WP_093520844.1 | -
Acyl-CoA dehydrogenase (hexanoyl-CoA) | H+ + Trans-Hex-2-enoyl-CoA + NADH => Hexanoyl-CoA (n-C6:0CoA) + NAD+ | cytosol | 1.3.1.44 | WP_093518542.1 or WP_093520844.1 | -
Fatty acid  CoA ligase  tetradecanoate | ATP + CoA + Tetradecanoate (n-C14:0) => AMP + Diphosphate + Tetradecanoyl-CoA (n-C14:0CoA) | cytosol | - | WP_093519693.1 or WP_093521205.1 | -

Subsystem: Fatty Acid Degradation